Organism: Manihot esculenta
Source: MapMan bin assignment (MapMan store resource 540)

Genes assigned to this bin (3):
- LOC110619169 (polygalacturonase QRT2)
- LOC110621781 (polygalacturonase)
- LOC110622452 (polygalacturonase)

MapMan bin: Cell wall organisation > pectin > modification and degradation > polygalacturonase activities > polygalacturonase (QRT2)
Identifier: 21.3.5.1.1
Parent bin: Cell wall organisation > pectin > modification and degradation > polygalacturonase activities
